A KEGG organism pathway
Organism: Profundibacter amoris (Prokaryotes > Bacteria > Alphaproteobacteria > Profundibacter)
Derived from the reference map by orthology, which does not show that the pathway is active here.
Only part of this genome's gene assignments is listed here.

## Reactions
Geranylgeranyl diphosphate => Prephytoene diphosphate. 2 Geranylgeranyl diphosphate <=> Diphosphate + Prephytoene diphosphate (R02065, EC 2.5.1.32). Catalysed by 15-cis-phytoene synthase: BAR1_07320.
Prephytoene diphosphate => 15-cis-Phytoene. Prephytoene diphosphate <=> Diphosphate + 15-cis-Phytoene (R04218, EC 2.5.1.32). Catalysed by 15-cis-phytoene synthase: BAR1_07320.
Prephytoene diphosphate => 15-cis-Phytoene. Prephytoene diphosphate <=> all-trans-Phytoene + Diphosphate (R07270, EC 2.5.1.32). Catalysed by 15-cis-phytoene synthase: BAR1_07320.

This pathway is Carotenoid biosynthesis - Profundibacter amoris.
KEGG pathway pamo00906
Class: Metabolism > Metabolism of terpenoids and polyketides
